L-serine biosynthesis in Sphingomonas lenta

Class: Amino-acid biosynthesis. Proteins placed by automatic annotation (unreviewed entries).

Sub-pathway: L-serine from 3-phospho-D-glycerate
Step 1 of 3: phosphoglycerate dehydrogenase (EC 1.1.1.95); 2-oxoglutarate reductase (EC 1.1.1.399). Genes: CKY28_13585 (A0A2A2SCU8)
  (2R)-3-phosphoglycerate + NAD(+) = 3-phosphooxypyruvate + NADH + H(+) [RHEA:12641]
  (R)-2-hydroxyglutarate + NAD(+) = 2-oxoglutarate + NADH + H(+) [RHEA:49612]
Step 2 of 3: phosphoserine transaminase (EC 2.6.1.52). Genes: CKY28_13580 (A0A2A2SDZ4)
  O-phospho-L-serine + 2-oxoglutarate = 3-phosphooxypyruvate + L-glutamate [RHEA:14329]
Step 3 of 3: phosphoserine phosphatase (EC 3.1.3.3). Genes: serB (CKY28_16315, A0A2A2SBZ4)
  O-phospho-D-serine + H2O = D-serine + phosphate [RHEA:24873]
  O-phospho-L-serine + H2O = L-serine + phosphate [RHEA:21208]
